MapMan bin: Protein modification > phosphorylation > TKL protein kinase superfamily > protein kinase (Crinkly-like)
Species: Chenopodium quinoa
Database: MapMan bin assignment (PLAZA 5.0)
Identifier: 18.4.1.26
Parent bin: Protein modification > phosphorylation > TKL protein kinase superfamily

Genes assigned to this bin (10):
- AUR62012253
- LOC110683472 (putative serine/threonine-protein kinase-like protein CCR3)
- LOC110688255 (putative serine/threonine-protein kinase-like protein CCR3)
- LOC110689250 (serine/threonine-protein kinase-like protein ACR4)
- LOC110699280 (putative serine/threonine-protein kinase-like protein CCR3)
- LOC110713888 (serine/threonine-protein kinase-like protein CCR4)
- LOC110715225 (serine/threonine-protein kinase-like protein CCR1)
- LOC110717755 (serine/threonine-protein kinase-like protein ACR4)
- LOC110725222 (serine/threonine-protein kinase-like protein CCR4)
- LOC110734762 (serine/threonine-protein kinase-like protein CCR1)
